Organism: Chitinophaga rupis. Proteins placed by automatic annotation (unreviewed entries).

Sub-pathway: 5,6,7,8-tetrahydrofolate from 7,8-dihydrofolate
Step 1 of 1: dihydrofolate reductase (EC 1.5.1.3). Genes: SAMN04488505_103399 (A0A1H7VQY0)
  (6S)-5,6,7,8-tetrahydrofolate + NADP(+) = 7,8-dihydrofolate + NADPH + H(+) [RHEA:15009]

Not placed at a step:
Other members. Genes: SAMN04488505_110234 (A0A1H8GSA0)

Pathway: tetrahydrofolate biosynthesis (cofactor biosynthesis) in Chitinophaga rupis.
